3',5'-cyclic di-GMP biosynthesis in Klebsiella pneumoniae subsp. pneumoniae MGH 78578

Class: Purine metabolism. Proteins placed by automatic annotation (unreviewed entries).

Member: diguanylate cyclase (EC 2.7.7.65). Genes: yedQ (KPN_02424, A6TB76)
  2 GTP = 3',3'-c-di-GMP + 2 diphosphate [RHEA:24898]
